C21-steroid hormone metabolism in Xenopus tropicalis

Class: Lipid metabolism. Proteins placed by automatic annotation (unreviewed entries).

Member: cholesterol monooxygenase (side-chain-cleaving) (EC 1.14.15.6). Genes: cyp11a1 (F6W7I0)
  6 reduced [adrenodoxin] + cholesterol + 3 O2 + 6 H(+) = 4-methylpentanal + pregnenolone + 6 oxidized [adrenodoxin] + 4 H2O [RHEA:35739]
